A KEGG organism pathway
Organism: Agreia sp. COWG (Prokaryotes > Bacteria > Actinomycetota > Agreia)
The steps and any description are KEGG's general ones. This genome's genes are matched to them by orthology.

[Reactions]
Formaldehyde => Formate. Formaldehyde + NAD+ + H2O <=> Formate + NADH + H+ (R00604, EC 1.2.1.46). Catalysed by glutathione-independent formaldehyde dehydrogenase: yycR (AGREI_2916).
trans-3-Chloro-2-propene-1-ol => trans-3-Chloroallyl aldehyde. trans-3-Chloro-2-propene-1-ol + NAD+ <=> trans-3-Chloroallyl aldehyde + NADH + H+ (R05233, EC 1.1.1.1). Catalysed by alcohol dehydrogenase, propanol-preferring: AGREI_3117.
cis-3-Chloro-2-propene-1-ol => cis-3-Chloroallyl aldehyde. cis-3-Chloro-2-propene-1-ol + NAD+ <=> cis-3-Chloroallyl aldehyde + NADH + H+ (R05234, EC 1.1.1.1). Catalysed by alcohol dehydrogenase, propanol-preferring: AGREI_3117.

The pathway described above: Chloroalkane and chloroalkene degradation - Agreia sp. COWG
KEGG pathway agx00625
Class: Metabolism > Xenobiotics biodegradation and metabolism
